Regulon: AG targets
Species: Arabidopsis thaliana
Database: PlantRegMap
Transcription factor gene: AT4G18960

Targets with a motif in open or footprinted chromatin (658):
A/N-InvA, AAE2, AAE7, AAT1, ABC1, ABCB15, ABCB7, ABCC1, ABCC3, ABCG29, ABCG40, ACO2, ADR1-L1, ADR1-L2, AGL16, AGL21, ALC, ALG10, AP3, APK, APS2, ARAC5, ASB1, ASG3, AT1G01910,
AT1G01920, AT1G03230, AT1G05030, AT1G05070, AT1G05080, AT1G05790, AT1G06480, AT1G06790, AT1G08710, AT1G09060, AT1G09176, AT1G09200, AT1G10040, AT1G10050, AT1G11240, AT1G13195, AT1G13390, AT1G13608, AT1G14810, AT1G14970, AT1G15415, AT1G15800, AT1G15810, AT1G16740, AT1G18415,
AT1G18440, AT1G18680, AT1G19110, AT1G19400, AT1G19430, AT1G19930, AT1G20210, AT1G20410, AT1G20420, AT1G20430, AT1G21280, AT1G21281, AT1G21738, AT1G21740, AT1G22180, AT1G22600, AT1G24650, AT1G27150, AT1G27690, AT1G28180, AT1G28580, AT1G29290, AT1G30730, AT1G31760, AT1G33270,
AT1G33470, AT1G43765, AT1G44830, AT1G50450, AT1G50790, AT1G52191, AT1G53340, AT1G54410, AT1G56180, AT1G56190, AT1G56555, AT1G56660, AT1G57610, AT1G58420, AT1G60890, AT1G60970, AT1G61660, AT1G61780, AT1G61790, AT1G62150, AT1G62760, AT1G63950, AT1G67050, AT1G69800, AT1G70180,
AT1G70390, AT1G70780, AT1G70782, AT1G71910, AT1G72690, AT1G72800, AT1G74300, AT1G75230, AT1G76200, AT1G76550, AT1G76590, AT1G77220, AT1G78995, AT1G79020, AT1G80780, AT2G01260, AT2G03040, AT2G03913, AT2G04070, AT2G04570, AT2G04675, AT2G05060, AT2G17300, AT2G17830, AT2G17880,
AT2G18780, AT2G20280, AT2G20725, AT2G20740, AT2G21820, AT2G21830, AT2G22088, AT2G22220, AT2G22230, AT2G22530, AT2G23950, AT2G24360, AT2G24370, AT2G24380, AT2G24390, AT2G25200, AT2G25320, AT2G26230, AT2G26970, AT2G27500, AT2G28060, AT2G29170, AT2G30460, AT2G31480, AT2G31560,
AT2G31985, AT2G32030, AT2G33585, AT2G33830, AT2G35765, AT2G35910, AT2G36325, AT2G36470, AT2G37950, AT2G38500, AT2G38544, AT2G38730, AT2G39445, AT2G41342, AT2G42350, AT2G43110, AT2G44120, AT2G45120, AT2G45780, AT2G46000, AT2G46455, AT2G46460, AT2G46995, AT2G47200, AT2G47210,
AT2G47485, AT2G47850, AT3G02080, AT3G02330, AT3G02340, AT3G03456, AT3G04140, AT3G05500, AT3G05910, AT3G06620, AT3G07150, AT3G07565, AT3G08910, AT3G08920, AT3G09620, AT3G09850, AT3G09860, AT3G09970, AT3G10610, AT3G11560, AT3G11600, AT3G11760, AT3G13150, AT3G13350, AT3G13650,
AT3G14190, AT3G14380, AT3G15010, AT3G15460, AT3G16700, AT3G17800, AT3G18300, AT3G18930, AT3G19020, AT3G19680, AT3G19790, AT3G19800, AT3G19895, AT3G21215, AT3G22180, AT3G22540, AT3G23605, AT3G24518, AT3G24610, AT3G24640, AT3G43670, AT3G44160, AT3G44610, AT3G46310, AT3G46890,
AT3G47800, AT3G47830, AT3G48710, AT3G49142, AT3G49550, AT3G49725, AT3G49790, AT3G50270, AT3G52800, AT3G54750, AT3G55640, AT3G56080, AT3G56120, AT3G56200, AT3G57010, AT3G57120, AT3G57210, AT3G57220, AT3G57470, AT3G59150, AT3G59890, AT3G60070, AT3G60150, AT3G60560, AT3G60800,
AT3G61763, AT3G61770, AT3G63360, AT3G63445, AT4G00090, AT4G01460, AT4G01575, AT4G01810, AT4G02450, AT4G02580, AT4G02620, AT4G08230, AT4G08555, AT4G09640, AT4G11810, AT4G12000, AT4G14620, AT4G14622, AT4G14720, AT4G15120, AT4G15790, AT4G15980, AT4G16040, AT4G16444, AT4G17565,
AT4G18280, AT4G19130, AT4G19140, AT4G19180, AT4G19985, AT4G20460, AT4G20470, AT4G20880, AT4G21216, AT4G21880, AT4G22212, AT4G22280, AT4G22285, AT4G22990, AT4G25090, AT4G25845, AT4G26710, AT4G28703, AT4G29050, AT4G29610, AT4G29680, AT4G30940, AT4G32760, AT4G32790, AT4G33060,
AT4G33100, AT4G33130, AT4G33625, AT4G33770, AT4G33830, AT4G33840, AT4G33865, AT4G34910, AT4G36470, AT4G37210, AT4G37480, AT4G38480, AT4G39040, AT5G01595, AT5G02350, AT5G02580, AT5G02610, AT5G03180, AT5G04710, AT5G05140, AT5G06130, AT5G07152, AT5G07710, AT5G08580, AT5G08630,
AT5G08750, AT5G08770, AT5G08780, AT5G09430, AT5G10020, AT5G10110, AT5G10605, AT5G10740, AT5G10745, AT5G11840, AT5G12150, AT5G12930, AT5G14970, AT5G15022, AT5G15500, AT5G15510, AT5G17160, AT5G17510, AT5G18090, AT5G18130, AT5G19175, AT5G19510, AT5G20100, AT5G23350, AT5G24000,
AT5G24165, AT5G25590, AT5G27850, AT5G28150, AT5G33280, AT5G35100, AT5G35960, AT5G37250, AT5G40405, AT5G40490, AT5G40540, AT5G40720, AT5G41050, AT5G41380, AT5G42310, AT5G44580, AT5G45480, AT5G45490, AT5G45500, AT5G45530, AT5G46160, AT5G46560, AT5G46710, AT5G47360, AT5G48385,
AT5G49100, AT5G49690, AT5G51110, AT5G51150, AT5G51890, AT5G52760, AT5G53830, AT5G54630, AT5G54780, AT5G54930, AT5G55100, AT5G55180, AT5G56590, AT5G56840, AT5G57400, AT5G57570, AT5G57750, AT5G58900, AT5G59170, AT5G59450, AT5G60130, AT5G60142, AT5G60150, AT5G61290, AT5G62730,
AT5G63500, AT5G63990, AT5G64670, AT5G64680, AT5G65490, AT5G65495, AT5G65910, AT5G66810, AT5G67350, ATG8G, AUG1, BAG4, BB, BBX15, BGLU46, BKI1, BRK1, BRX-LIKE3, BSH, BSK8, BSU1, BT2, bZIP19, CAD1, CAM7,
CAT3, CCR1, CDKD1;1, CDPK2, CESA4, CGLD27, CHX9, CIPK26, CKL2, CLE17, CLE27, CLH2, CPR1, CRD1, CRL1, CSP41A, CSTF64, CXE12, CYCD3;3, CYP706A5, CYP707A2, CYP71B29, CYP81D5, CYP81K1, CYP96A1,
DAR6, DELTA-OAT, DIN10, DJ1A, DL1B, DOX1, DPD1, DRT112, ECT6, EDA39, EIN4, EMB2719, emb2726, emb2738, EMB3101, ENODL1, ESP, EXT3, FER, FLOT1, FLS1, FRS9, GASA1, GATA19, GATL10,
GATL7, GAUT1, GAUT10, GAUT13, GPK1, GRP2B, HAC5, HCS1, HCT, HDT4, HMT3, IBR10, ICK5, ILL3, INVH, IRX9-L, KCR1, KEA4, KPHMT1, KRP6, LAC8, LACS8, LARP6b, LBD37, LCR,
LCR31, LCR41, LCV1, LCV3, LDL1, LEJ2, LIL3:2, LSU4, MAK10, MAPKKK14, MEA, MEE59, MIR159a, MIR173, MKK5, MKK6, MKK7, MOS6, MPPBETA, MRL7, MSP2, MTACP-1, MYB110, MYB13, MYB27,
NAGS1, NAKR1, NCS1, Nek7, NF-YA5, NFXL2, NHX3, NHX6, NSH3, OCT2, OPR3, ORP4B, OTP86, PAG1, PAP1, PDE320, PEX13, PGK1, PHT4;2, PIP2E, PIP3, PLPB, PMM, PNC2, PPa2,
PPC4, PRA1.B1, PS1, PSF1, PTAC18, PTL, PUB12, PUB23, PYL7, RAB6A, RABA5a, RAPTOR1, RBL4, RBP47C, RECQI1, RFNR2, RGF9, RGTA1, RGTB2, RHS16, RHS19, RIBA2, RIP2, RMA2, ROPGEF4,
RPS2, RPS6, RPT2, RPT2b, RRP41, RSH1, S6K2, SAT32, SCP2, SCPL19, SDH1-2, SDP1-LIKE, SETH6, SEU, SGF29b, SGR4, SHOT1, SHS1, SIG4, SK13, SMO2-1, SNAP30, SNC4, SNL2, SOT7,
SPL2, SPL5, SPX1, STZ, SUC2, SVR7, SWC2, SWEET4, SWEET8, SYP125, TAP38, TAS1A, TAS1C, TCP2, TCP4, TCP5, TET9, TGA7, TIM17-1, TIR, TOM1, TOM22-V, TOM3, TPR2, TPS9,
TRFL8, TSL, U49.1, UBP18, UBP22, UBP25, UGE2, UGE3, UGT73B3, UGT73B4, UGT73D1, UGT76E1, UGT76E2, UGT84A2, UP6, UVR8, VAMP724, VPS60.2, WRKY25, WRKY32, WRKY43, XBAT32, XDH1, XDH2, XXT4,
XYL4, YLS5, YSL2, YUC2, ZAT, ZFHD1, ZFP3, ZIP2
